L-serine biosynthesis in Pseudopedobacter saltans DSM 12145

Class: Amino-acid biosynthesis. Proteins placed by automatic annotation (unreviewed entries).

Sub-pathway: L-serine from 3-phospho-D-glycerate
Step 2 of 3: phosphoserine transaminase (EC 2.6.1.52). Genes: serC (Pedsa_1000, F0SAX6)
  O-phospho-L-serine + 2-oxoglutarate = 3-phosphooxypyruvate + L-glutamate [RHEA:14329]
  4-(phosphooxy)-L-threonine + 2-oxoglutarate = (R)-3-hydroxy-2-oxo-4-phosphooxybutanoate + L-glutamate [RHEA:16573]
